# Amino acid metabolism > degradation > aromatic amino acid > tyrosine > tyrosine aminotransferase (TAT)

Organism: Ceratophyllum demersum
Source: MapMan bin assignment (PLAZA 5.0)

Genes assigned to this bin (3):
- CDE02G2334
- CDE08G1153
- CDE10G0272

Identifier: 4.2.8.4.1
Parent bin: Amino acid metabolism > degradation > aromatic amino acid > tyrosine
